Adenosylcobalamin biosynthesis in Methylobacter tundripaludum

Class: Cofactor biosynthesis. Proteins placed by automatic annotation (unreviewed entries).

Sub-pathway: cob(II)yrinate a,c-diamide from sirohydrochlorin (anaerobic route)
Step 6 of 10: cobalt-precorrin-5B (C(1))-methyltransferase (EC 2.1.1.195). Genes: cbiD (B0F88_11647, A0A2S6GMX9)
  Co-precorrin-5B + S-adenosyl-L-methionine = Co-precorrin-6A + S-adenosyl-L-homocysteine [RHEA:26285]

Sub-pathway: adenosylcobalamin from cob(II)yrinate a,c-diamide
Step 2 of 7: corrinoid adenosyltransferase (EC 2.5.1.17). Genes: B0F88_10656 (A0A2S6H2P7)
  2 cob(II)yrinate a,c diamide + reduced [electron-transfer flavoprotein] + 2 ATP = 2 adenosylcob(III)yrinate a,c-diamide + 2 triphosphate + oxidized [electron-transfer flavoprotein] + 3 H(+) [RHEA:11528]
  2 cob(II)alamin + reduced [electron-transfer flavoprotein] + 2 ATP = 2 adenosylcob(III)alamin + 2 triphosphate + oxidized [electron-transfer flavoprotein] + 3 H(+) [RHEA:28671]
Step 5 of 7: adenosylcobinamide-phosphate guanylyltransferase (EC 2.7.7.62); adenosylcobinamide kinase (EC 2.7.1.156). Genes: B0F88_101287 (A0A2S6H8M4)
  adenosylcob(III)inamide phosphate + GTP + H(+) = adenosylcob(III)inamide-GDP + diphosphate [RHEA:22712]
  adenosylcob(III)inamide + GTP = adenosylcob(III)inamide phosphate + GDP + H(+) [RHEA:15765]
  adenosylcob(III)inamide + ATP = adenosylcob(III)inamide phosphate + ADP + H(+) [RHEA:15769]
Step 7 of 7: adenosylcobinamide-GDP ribazoletransferase (EC 2.7.8.26). Genes: cobS (B0F88_101292, A0A2S6H8J9)
  alpha-ribazole 5'-phosphate + adenosylcob(III)inamide-GDP = adenosylcob(III)alamin 5'-phosphate + GMP + H(+) [RHEA:23560]
  alpha-ribazole + adenosylcob(III)inamide-GDP = adenosylcob(III)alamin + GMP + H(+) [RHEA:16049]

Sub-pathway: precorrin-2 from uroporphyrinogen III
Step 1 of 1: uroporphyrinogen-III C-methyltransferase (EC 2.1.1.107); precorrin-2 dehydrogenase (EC 1.3.1.76); sirohydrochlorin ferrochelatase (EC 4.99.1.4). Genes: cysG (B0F88_106162, A0A2S6H310)
  uroporphyrinogen III + 2 S-adenosyl-L-methionine = precorrin-2 + 2 S-adenosyl-L-homocysteine + H(+) [RHEA:32459]
  precorrin-2 + NAD(+) = sirohydrochlorin + NADH + 2 H(+) [RHEA:15613]
  siroheme + 2 H(+) = sirohydrochlorin + Fe(2+) [RHEA:24360]

Not placed at a step:
Other members. Genes: B0F88_11643 (A0A2S6GMZ0), B0F88_11646 (A0A2S6GMZ3), B0F88_11645 (A0A2S6GN06), B0F88_11648 (A0A2S6GN35), B0F88_11649 (A0A2S6GN91), cobQ (B0F88_101289, A0A2S6H8F9), cobD (B0F88_101288, A0A2S6H8G6)
